A KEGG organism pathway
Organism: Mycolicibacterium doricum (Prokaryotes > Bacteria > Actinomycetota > Mycolicibacterium)
The steps and any description are KEGG's general ones. This genome's genes are matched to them by orthology.

[Reactions]
  Dolichyl phosphate D-mannose + [Protein]-L-serine <=> Dolichyl phosphate + G13027 (R07620, EC 2.4.1.109). Catalysed by dolichyl-phosphate-mannose-protein mannosyltransferase: MDOR_30040.

Name of this pathway: Other types of O-glycan biosynthesis - Mycolicibacterium doricum
KEGG pathway mdr00514
Class: Metabolism > Glycan biosynthesis and metabolism
